Enterococcus sp. DIV1089c
=========================

Carbohydrate-active enzymes of this genome, by CAZy family (locus or protein name [GenBank protein]).
Taxonomy ID: 2774933
Lineage: cellular organisms; Bacteria; Bacillati; Bacillota; Bacilli; Lactobacillales; Enterococcaceae; Enterococcus; unclassified Enterococcus
Glycoside Hydrolases (GH) in 56 proteins; GlycosylTransferases (GT) in 33 proteins; Carbohydrate Esterases (CE) in 2 proteins; Auxiliary Activitys (AA) in 3 proteins; Carbohydrate-Binding Modules (CBM) in 14 proteins

GH1
  IGL30_001776 [XUB52558.1]
  IGL30_000971 [XUB51759.1]
  IGL30_000517 [XUB51326.1]
  IGL30_001334 [XUB52119.1]
  IGL30_002465 [XUB53205.1]
  IGL30_000857 [XUB51645.1]
  IGL30_002072 [XUB52844.1]
  IGL30_000503 [XUB51312.1]
  IGL30_002230 [XUB52999.1]
  IGL30_001434 [XUB52219.1]
GH2
  IGL30_001449 [XUB52234.1]
GH3
  IGL30_001438 [XUB52223.1]
  IGL30_001516 [XUB52301.1]
GH4
  IGL30_001777 [XUB52559.1]
GH13
  IGL30_000278 [XUB51092.1]
  IGL30_001239 [XUB52025.1]
  IGL30_002274 [XUB53043.1]
GH18+CBM12
  IGL30_000737 [XUB51544.1]
  IGL30_002027 [XUB52799.1]
GH18+CBM5
  IGL30_001896 [XUB52675.1]
GH20
  IGL30_001514 [XUB52299.1]
  IGL30_000963 (fragment) [XUB51751.1]
  IGL30_000962 (fragment) [XUB51750.1]
GH23
  IGL30_000883 [XUB51671.1]
  IGL30_001368 [XUB52153.1]
GH25
  IGL30_002307 [XUB53076.1]
  IGL30_000705 [XUB51512.1]
GH25+CBM50+CBM50
  IGL30_001622 [XUB52404.1]
GH29
  IGL30_000965 (fragment) [XUB51753.1]
  IGL30_000966 (fragment) [XUB51754.1]
  IGL30_001515 [XUB52300.1]
  IGL30_000383 [XUB51194.1]
  IGL30_000960 [XUB51748.1]
GH32
  IGL30_000909 [XUB51697.1]
GH36
  IGL30_001450 [XUB52235.1]
GH38
  IGL30_002204 [XUB52973.1]
  IGL30_001517 [XUB52302.1]
GH65
  IGL30_000251 [XUB51065.1]
GH73
  IGL30_001018 [XUB51805.1]
  IGL30_000273 [XUB51087.1]
  IGL30_000839 (fragment) [XUB51627.1]
GH73+CBM50
  IGL30_001152 [XUB51938.1]
GH73+CBM50+CBM50+CBM50+CBM50+CBM50+CBM50
  IGL30_002331 [XUB53100.1]
GH78
  IGL30_000325 [XUB51136.1]
  IGL30_000320 [XUB51131.1]
GH85+CBM32
  IGL30_001942 [XUB52720.1]
GH92
  IGL30_002207 [XUB52976.1]
GH123
  IGL30_001432 [XUB52217.1]
GH125
  IGL30_002205 [XUB52974.1]
GH170
  IGL30_000549 [XUB51358.1]
  IGL30_001337 [XUB52122.1]
  IGL30_001136 [XUB51922.1]
  IGL30_000507 [XUB51316.1]
GH185
  IGL30_001390 [XUB52175.1]
GHnc
  IGL30_000447 [XUB51257.1]
GT2
  IGL30_000702 [XUB51509.1]
  IGL30_001600 (fragment) [XUB52385.1]
  IGL30_000204 [XUB51018.1]
  IGL30_002253 [XUB53022.1]
  IGL30_000472 [XUB51281.1]
  IGL30_002257 [XUB53026.1]
  IGL30_002256 [XUB53025.1]
  IGL30_000690 [XUB51497.1]
  IGL30_001568 [XUB52353.1]
  IGL30_002242 [XUB53011.1]
  IGL30_000688 [XUB51495.1]
  IGL30_001601 (fragment) [XUB52386.1]
GT2+GT2
  IGL30_000700 [XUB51507.1]
GT4
  IGL30_000709 [XUB51516.1]
  IGL30_001752 [XUB52534.1]
  IGL30_000755 [XUB51562.1]
  IGL30_000754 [XUB51561.1]
  IGL30_000201 (fragment) [XUB51015.1]
  IGL30_000207 (fragment) [XUB51021.1]
GT8
  IGL30_001317 [XUB52103.1]
  IGL30_001318 [XUB52104.1]
GT28
  IGL30_000656 [XUB51464.1]
GT51
  IGL30_001784 [XUB52566.1]
  IGL30_001160 [XUB51946.1]
  IGL30_002201 [XUB52970.1]
GT119
  IGL30_000872 (fragment) [XUB51660.1]
  IGL30_001055 [XUB51842.1]
  IGL30_000871 (fragment) [XUB51659.1]
  IGL30_001294 [XUB52080.1]
  IGL30_000477 [XUB51286.1]
GT122
  IGL30_000708 [XUB51515.1]
GTnc
  IGL30_000710 [XUB51517.1]
  IGL30_000689 [XUB51496.1]
CE4
  IGL30_000398 [XUB51209.1]
CE9
  IGL30_000998 [XUB51785.1]
AA10
  IGL30_000738 [XUB51545.1]
  IGL30_002030 [XUB52802.1]
  IGL30_002029 [XUB52801.1]
CBM5
  IGL30_001947 (fragment) [XUB52725.1]
CBM34+GH13
  IGL30_001270 [XUB52056.1]
CBM50
  IGL30_000904 [XUB51692.1]
  IGL30_000992 [XUB51780.1]
  IGL30_002123 [XUB52895.1]
  IGL30_001089 [XUB51876.1]
CBMnc
  IGL30_001486 [XUB52271.1]